AGORA2 Bacillus smithii 7 3 47FAA: Cholesterol metabolism
Organism: Bacillus smithii 7 3 47FAA
4 reactions and 4 genes.

- Dimethylallyl diphosphate + Isopentenyl diphosphate -> Geranyl diphosphate + Diphosphate in the cytosol. Dimethylallyltranstransferase (EC 2.5.1.1), encoded by unknown gene and HMPREF1015_RS13885 and unknown genes.
- Geranyl diphosphate + Isopentenyl diphosphate -> Farnesyl diphosphate + Diphosphate in the cytosol. Geranyltranstransferase (EC 2.5.1.10), encoded by HMPREF1015_RS13885 and unknown genes.
- Farnesyl diphosphate + Isopentenyl diphosphate -> 2-trans,6-trans,10-trans-geranylgeranyl diphosphate(3-) + Diphosphate in the cytosol. Farnesyltranstransferase (EC 2.5.1.29), encoded by HMPREF1015_RS13240 or HMPREF1015_RS13250.
- Farnesyl diphosphate + Isopentenyl diphosphate -> Diphosphate + trans,trans,cis-Geranylgeranyl diphosphate in the cytosol. Farnesyltranstransferase (Trans, Trans, Cis-Geranylgeranyl Diphosphate-Generating) (EC 2.5.1.-), encoded by HMPREF1015_RS10875.